Organism: Eucalyptus grandis. PlantSEED functional roles with their genes and reactions; genes were assigned by protein similarity to curated Arabidopsis enzymes.

Phenylalanine ammonia-lyase (EC 4.3.1.24)
  genes: Eucgr.G02852.1, Eucgr.G02850.1, Eucgr.J01079.1, Eucgr.C03570.1, Eucgr.G02848.1, Eucgr.J00907.1, Eucgr.G02849.1, Eucgr.A01144.1, Eucgr.G02851.1
  L-Phenylalanine <=> NH3 + (E)-Cinnamate
  L-Tyrosine => NH3 + 4-Coumarate
Trans-cinnamate 4-monooxygenase (EC 1.14.13.11)
  genes: Eucgr.J01844.1, Eucgr.C00065.1
  NADPH + O2 + H+ + (E)-Cinnamate => H2O + NADP + 4-Coumarate
Ferulate-5-hydroxylase (EC 1.14.13.-)
  genes: Eucgr.J02393.1, Eucgr.I02371.1
  NADPH + O2 + H+ + Ferulaldehyde => H2O + NADP + 5-Hydroxyconiferaldehyde
  NADPH + O2 + H+ + Ferulate => H2O + NADP + 5-Hydroxyferulate
Coniferyl-aldehyde dehydrogenase (EC 1.2.1.68)
  genes: Eucgr.C03860.1, Eucgr.C03856.1, Eucgr.C03854.1, Eucgr.C03853.1, Eucgr.C03857.1, Eucgr.C03858.1, Eucgr.C03859.1
  H2O + NADP + Sinapaldehyde => NADPH + 2 H+ + Sinapate
  H2O + NAD + Ferulaldehyde <=> NADH + 2 H+ + Ferulate
  H2O + NADP + Ferulaldehyde <=> NADPH + 2 H+ + Ferulate

PlantSEED subsystem: Phenylpropanoids general biosynthesis.
Class: Cell wall
MetaCyc pathways covered: ferulate and sinapate biosynthesis; trans-cinnamoyl-CoA biosynthesis; phenylpropanoid biosynthesis, initial reactions